One subsystem of Gut microbiome atlas model msp_1958, a genome-scale metabolic model of unclassified Sutterellaceae (metagenomic species pangenome msp_1958): 4 reactions.
The model file names no subsystems; reactions are grouped by the subsystem or pathway that their identifiers have in BiGG, VMH, KEGG or MetaCyc, so a group may be only a fragment of its pathway.

1. UDPglucose 4-epimerase, EC 5.1.3.2
   UDP-glucose <-> UDP-galactose  (cytosol)

2. D-Tagatose 1,6-bisphosphate triosephosphate lyase, EC 4.1.2.40
   D-Tagatose 1,6-biphosphate <-> Glycerone-phosphate + Glyceraldehyde3-phosphate  (cytosol)

3. ATP:D-galactose 1-phosphotransferase, EC 2.7.1.6
   ATP + Galactose -> ADP + D-Galactose 1-phosphate  (cytosol)

4. Protein-N(pai)-phosphohistidine:N-Acetyl-D-galactosamine, EC 2.7.1.69
   H+ + N-Acetyl-D-chondrosamine + Protein N-pros-phosphohistidine -> N-Acetyl-D-galactosamine 6-phosphate + Protein histidine  (cytosol)

Subsystem: Galactose metabolism